Target: Trim5
Organism: Rattus norvegicus (translated from human by orthology)
Evidence: text mining, prediction, high-throughput screens or automatic expansion of pathway diagrams; not curated as such by hand
Identifier: F7FKX1

Text-mined or predicted regulation:
1. Hr induces transcription of Trim5 [ExTRI; PMID 21918865]
2. Nr2c2 induces transcription of Trim5 [ExTRI; PMID 21918865]
3. Transcription factors without a cited paper, each regulates transcription of Trim5: A0A8I5ZMQ8, A6IHU9, Ets1, Fos, Runx1, Spi1, Tal1, Tp53 [PAZAR, DoRothEA confidence D]; F7EYG9, Nfyb [ReMap, DoRothEA confidence D]; Gata1 [ENCODE-proximal]